Carbohydrate-active enzymes of one genome, by CAZy family (locus or protein name [GenBank protein]).
Glycoside Hydrolases (GH) in 13 proteins; GlycosylTransferases (GT) in 22 proteins; Carbohydrate Esterases (CE) in 2 proteins; Carbohydrate-Binding Modules (CBM) in 4 proteins

GH2
  FVA86_02725 (UidA) [QEF04272.1]
GH3
  FVA86_06840 (NagZ) [QEF05024.1]
  FVA86_09715 [QEF05515.1]
GH23
  FVA86_03230 (fragment) [QEF04364.1]
  FVA86_10110 (MltC) [QEF05588.1]
  FVA86_04830 (MltF) [QEF04653.1]
GH24
  FVA86_02085 [QEF04167.1]
GH29
  FVA86_08030 [QEF05225.1]
GH77
  FVA86_05390 (MalQ) [QEF04755.1]
GH102
  FVA86_07670 (MltA) [QEF05165.1]
GHnc
  FVA86_03605 [QEF04435.1]
GT2
  FVA86_07195 (fragment) [QEF05092.1]
  FVA86_00650 [QEF03905.1]
  FVA86_07190 (fragment) [QEF05091.1]
GT2+GT2
  FVA86_01595 [QEF04080.1]
GT5
  FVA86_05410 (GlgA) [QEF04759.1]
GT8
  FVA86_07200 (fragment) [QEF05093.1]
  FVA86_07205 (fragment) [QEF05094.1]
GT9
  FVA86_09780 (WaaF) [QEF05527.1]
  FVA86_09775 (RfaC) [QEF05526.1]
GT19
  FVA86_02240 (LpxB) [QEF04196.1]
GT25
  FVA86_07175 [QEF05088.1]
  FVA86_07180 [QEF05089.1]
  FVA86_07185 (fragment) [QEF05090.1]
  FVA86_04485 [QEF04590.1]
GT28
  FVA86_08440 (MurG) [QEF05303.1]
GT30
  FVA86_09665 [QEF05505.1]
GT35
  FVA86_05415 [QEF04760.1]
GT51
  FVA86_06705 [QEF04999.1]
  FVA86_05765 (MrcB) [QEF04826.1]
GT52
  FVA86_09925 [QEF05553.1]
GT100
  FVA86_05110 (fragment) [QEF05647.1]
GTnc
  FVA86_07425 [QEF05130.1]
CE9
  FVA86_04690 (NagA) [QEF04629.1]
CE11
  FVA86_08410 (LpxC) [QEF05297.1]
CBM48+GH13
  FVA86_05400 (GlgX) [QEF04757.1]
  FVA86_05395 (GlgB) [QEF04756.1]
CBM50
  FVA86_09120 [QEF05418.1]
CBM50+CBM50
  FVA86_04405 [QEF04575.1]

This is Histophilus somni UOC_EPH_KLM_ASF_04.